L-valine degradation in Pseudidiomarina tainanensis

Class: Amino-acid degradation. Proteins placed by automatic annotation (unreviewed entries).

Member: 3-hydroxyisobutyrate dehydrogenase (EC 1.1.1.31). Genes: SAMN04488070_0697 (A0A1I6GH24), DET45_10346 (A0A317QCZ9)
  3-hydroxy-2-methylpropanoate + NAD(+) = 2-methyl-3-oxopropanoate + NADH + H(+) [RHEA:17681]
